A KEGG organism pathway
Organism: Persicobacter psychrovividus (Prokaryotes > Bacteria > Bacteroidota > Persicobacter)
The steps and any description are KEGG's general ones. This genome's genes are matched to them by orthology.

[Reactions]
- L-Asparagine => L-Aspartate. L-Asparagine + H2O <=> L-Aspartate + Ammonia (R00485, EC 3.5.1.1). Catalysed by L-asparaginase: ansA (PEPS_19160).
- Dhurrin => (S)-4-Hydroxymandelonitrile. Dhurrin + H2O <=> (S)-4-Hydroxymandelonitrile + beta-D-Glucose (R10035, EC 3.2.1.21). Catalysed by beta-glucosidase: PEPS_13650, PEPS_29400, xloA_1 (PEPS_30930), PEPS_30980, xloA_2 (PEPS_34590), PEPS_34660, PEPS_35170, PEPS_35440, PEPS_41030, PEPS_41800, PEPS_42160, xloA_3 (PEPS_45210), PEPS_45300, PEPS_45440.
- Glycine <=> L-Serine. 5,10-Methylenetetrahydrofolate + Glycine + H2O <=> Tetrahydrofolate + L-Serine (R00945, EC 2.1.2.1). Catalysed by glycine hydroxymethyltransferase: glyA (PEPS_25980).
- Prunasin => Mandelonitrile. Prunasin + H2O <=> Mandelonitrile + D-Glucose (R02558, EC 3.2.1.21). Catalysed by beta-glucosidase: PEPS_13650, PEPS_29400, xloA_1, PEPS_30980, xloA_2, PEPS_34660, PEPS_35170, PEPS_35440, PEPS_41030, PEPS_41800, PEPS_42160, xloA_3, PEPS_45300, PEPS_45440.
- Amygdalin => Prunasin. Prunasin + D-Glucose <=> Amygdalin + H2O (R02985, EC 3.2.1.21). Catalysed by beta-glucosidase: PEPS_13650, PEPS_29400, xloA_1, PEPS_30980, xloA_2, PEPS_34660, PEPS_35170, PEPS_35440, PEPS_41030, PEPS_41800, PEPS_42160, xloA_3, PEPS_45300, PEPS_45440.
- Lotaustralin => (2R)-2-Hydroxy-2-methylbutanenitrile. Lotaustralin + H2O <=> (2R)-2-Hydroxy-2-methylbutanenitrile + beta-D-Glucose (R10039, EC 3.2.1.21). Catalysed by beta-glucosidase: PEPS_13650, PEPS_29400, xloA_1, PEPS_30980, xloA_2, PEPS_34660, PEPS_35170, PEPS_35440, PEPS_41030, PEPS_41800, PEPS_42160, xloA_3, PEPS_45300, PEPS_45440.
- Linamarin => Acetone cyanohydrin. Linamarin + H2O <=> Acetone cyanohydrin + beta-D-Glucose (R10040, EC 3.2.1.21). Catalysed by beta-glucosidase: PEPS_13650, PEPS_29400, xloA_1, PEPS_30980, xloA_2, PEPS_34660, PEPS_35170, PEPS_35440, PEPS_41030, PEPS_41800, PEPS_42160, xloA_3, PEPS_45300, PEPS_45440.

Name of this pathway: Cyanoamino acid metabolism - Persicobacter psychrovividus
KEGG pathway ppsv00460
Class: Metabolism > Metabolism of other amino acids
